A KEGG organism pathway
Organism: Crassaminicella profunda (Prokaryotes > Bacteria > Clostridia > Crassaminicella)
Genes are placed on KEGG's reference pathway by orthology. The organism may not use every step.

[Reaction sequence 1]
(1) Pyruvate => (S)-2-Acetolactate. (S)-2-Acetolactate + CO2 <=> 2 Pyruvate (R00226, EC 2.2.1.6). Catalysed by acetolactate synthase I/II/III large subunit: K7H06_11010, ilvB (K7H06_12890), ilvB (K7H06_19820); acetolactate synthase I/III small subunit: ilvN (K7H06_12900), ilvN (K7H06_19815).
(2) (S)-2-Acetolactate <=> 3-Hydroxy-3-methyl-2-oxobutanoic acid (R05071, EC 1.1.1.86). Catalysed by ketol-acid reductoisomerase: ilvC (K7H06_12895).
(3) 3-Hydroxy-3-methyl-2-oxobutanoic acid <=> (R)-2,3-Dihydroxy-3-methylbutanoate. (R)-2,3-Dihydroxy-3-methylbutanoate + NADP+ <=> 3-Hydroxy-3-methyl-2-oxobutanoic acid + NADPH + H+ (R04440, EC 1.1.1.86). Catalysed by ketol-acid reductoisomerase: ilvC.
Alternative to steps 2-3: (S)-2-Acetolactate => (R)-2,3-Dihydroxy-3-methylbutanoate. (R)-2,3-Dihydroxy-3-methylbutanoate + NADP+ <=> (S)-2-Acetolactate + NADPH + H+ (R04439, EC 1.1.1.86). Catalysed by ketol-acid reductoisomerase: ilvC.
(4) (R)-2,3-Dihydroxy-3-methylbutanoate => 3-Methyl-2-oxobutanoic acid. (R)-2,3-Dihydroxy-3-methylbutanoate <=> 3-Methyl-2-oxobutanoic acid + H2O (R04441, EC 4.2.1.9). Catalysed by dihydroxy-acid dehydratase: ilvD (K7H06_01710).
(5) 3-Methyl-2-oxobutanoic acid => L-Valine. L-Valine + 2-Oxoglutarate <=> 3-Methyl-2-oxobutanoic acid + L-Glutamate (R01214, EC 2.6.1.42). Catalysed by branched-chain amino acid aminotransferase: K7H06_03010, K7H06_05640.
(6) New starting compound: 2-Oxobutanoate => (S)-2-Aceto-2-hydroxybutanoate. Pyruvate + 2-Oxobutanoate <=> (S)-2-Aceto-2-hydroxybutanoate + CO2 (R08648, EC 2.2.1.6). Catalysed by acetolactate synthase I/II/III large subunit: K7H06_11010, ilvB; acetolactate synthase I/III small subunit: ilvN.
(7) (S)-2-Aceto-2-hydroxybutanoate <=> (R)-3-Hydroxy-3-methyl-2-oxopentanoate (R05069, EC 1.1.1.86). Catalysed by ketol-acid reductoisomerase: ilvC.
(8) (R)-3-Hydroxy-3-methyl-2-oxopentanoate <=> (R)-2,3-Dihydroxy-3-methylpentanoate. (R)-2,3-Dihydroxy-3-methylpentanoate + NADP+ <=> (R)-3-Hydroxy-3-methyl-2-oxopentanoate + NADPH + H+ (R05068, EC 1.1.1.86). Catalysed by ketol-acid reductoisomerase: ilvC.
(9) (R)-2,3-Dihydroxy-3-methylpentanoate => (S)-3-Methyl-2-oxopentanoic acid. (R)-2,3-Dihydroxy-3-methylpentanoate <=> (S)-3-Methyl-2-oxopentanoic acid + H2O (R05070, EC 4.2.1.9). Catalysed by dihydroxy-acid dehydratase: ilvD.
(10) (S)-3-Methyl-2-oxopentanoic acid => L-Isoleucine. L-Isoleucine + 2-Oxoglutarate <=> (S)-3-Methyl-2-oxopentanoic acid + L-Glutamate (R02199, EC 2.6.1.42). Catalysed by branched-chain amino acid aminotransferase: K7H06_03010, K7H06_05640.

[Reaction sequence 2]
(1) 3-Methyl-2-oxobutanoic acid + Acetyl-CoA => alpha-Isopropylmalate. alpha-Isopropylmalate + CoA <=> Acetyl-CoA + 3-Methyl-2-oxobutanoic acid + H2O (R01213, EC 2.3.3.13). Catalysed by 2-isopropylmalate synthase: cimA (K7H06_12885), K7H06_19825.
(2) alpha-Isopropylmalate <=> (2R,3S)-3-Isopropylmalate. alpha-Isopropylmalate <=> 2-Isopropylmaleate + H2O (R03968, EC 4.2.1.33). Catalysed by 3-isopropylmalate/(R)-2-methylmalate dehydratase large subunit: leuC (K7H06_12880); 3-isopropylmalate/(R)-2-methylmalate dehydratase small subunit: leuD (K7H06_12875). Then: (2R,3S)-3-Isopropylmalate <=> 2-Isopropylmaleate + H2O (R04001, EC 4.2.1.33). Catalysed by 3-isopropylmalate/(R)-2-methylmalate dehydratase large subunit: leuC; 3-isopropylmalate/(R)-2-methylmalate dehydratase small subunit: leuD.
(3) (2R,3S)-3-Isopropylmalate => 4-Methyl-2-oxopentanoate. (2R,3S)-3-Isopropylmalate + NAD+ <=> (2S)-2-Isopropyl-3-oxosuccinate + NADH + H+ (R04426, EC 1.1.1.85). Catalysed by 3-isopropylmalate dehydrogenase: leuB (K7H06_12870). Then: 4-Methyl-2-oxopentanoate + CO2 <=> (2S)-2-Isopropyl-3-oxosuccinate (R01652). Non-enzymatic.

[Reaction sequence 3 (genes listed for only part of it)]
(1) Pyruvate => (R)-2-Methylmalate. Reaction R07399. No gene is listed for this step.
(2) (R)-2-Methylmalate => 2-Methylmaleate. (R)-2-Methylmalate <=> 2-Methylmaleate + H2O (R03896, EC 4.2.1.35). Catalysed by 3-isopropylmalate/(R)-2-methylmalate dehydratase large subunit: leuC; 3-isopropylmalate/(R)-2-methylmalate dehydratase small subunit: leuD.
(3) 2-Methylmaleate => D-erythro-3-Methylmalate. 2-Methylmaleate + H2O <=> D-erythro-3-Methylmalate (R03898, EC 4.2.1.35). Catalysed by 3-isopropylmalate/(R)-2-methylmalate dehydratase large subunit: leuC; 3-isopropylmalate/(R)-2-methylmalate dehydratase small subunit: leuD.
(4) D-erythro-3-Methylmalate => 2-Oxobutanoate. 2-Oxobutanoate + CO2 + NADH + H+ <=> D-erythro-3-Methylmalate + NAD+ (R00994, EC 1.1.1.85). Catalysed by 3-isopropylmalate dehydrogenase: leuB.

[Further reactions]
L-Threonine => 2-Oxobutanoate. L-Threonine <=> 2-Oxobutanoate + Ammonia (R00996, EC 4.3.1.19). Catalysed by threonine dehydratase: K7H06_11565.
L-Leucine <=> 4-Methyl-2-oxopentanoate. L-Leucine + 2-Oxoglutarate <=> 4-Methyl-2-oxopentanoate + L-Glutamate (R01090, EC 2.6.1.42). Catalysed by branched-chain amino acid aminotransferase: K7H06_03010, K7H06_05640.

The pathway described above: Valine, leucine and isoleucine biosynthesis - Crassaminicella profunda
KEGG pathway cprf00290
Class: Metabolism > Amino acid metabolism

[Modules complete in this genome]
Valine/isoleucine biosynthesis, pyruvate => valine / 2-oxobutanoate => isoleucine (M00019)
Isoleucine biosynthesis, threonine => 2-oxobutanoate => isoleucine (M00570)
Leucine biosynthesis, 2-oxoisovalerate => 2-oxoisocaproate (M00432)
